A KEGG organism pathway
Organism: Heterocephalus glaber (naked mole-rat) (Eukaryotes > Animals > Mammals > Rodents)
Genes are placed on KEGG's reference pathway by orthology. The organism may not use every step.

[Interactions and regulation (reference wiring, genes placed by orthology)]
* 2-5A activates Oas2/Oas1 and Rnasel.
* Rigi activates Mavs.
* Mavs indirectly activates Chuk/Ikbkb/Ikbkg.
* Mavs binds Traf3.
* Traf3 indirectly activates the complex of Tbk1 + Ikbke.
* The complex of Tbk1 + Ikbke activates Irf3/Irf7 by phosphorylation.
* Irf3/Irf7 induces expression of Ifnb1/LOC101697163/LOC101723869, Ifng, Tnf and Cxcl10.
* Chuk/Ikbkb/Ikbkg phosphorylates Nfkbia.
* Nfkb1/Rela dissociates from Nfkbia.
* Nfkb1/Rela induces expression of Tnf and Cxcl10.
* Eif2ak2 activates Ifit1/Ifit1b/101714680 [IFIT1] and Eif2s1.
* Eif2ak2 activates Chuk/Ikbkb/Ikbkg by phosphorylation.
* Ifit1/Ifit1b/101714680 [IFIT1] inhibits Eif3e.
* Tlr3 activates Ticam1.
* Ticam1 activates Traf3 and the complex of Traf6 + Ripk1.
* Ifnb1/LOC101697163/LOC101723869 activates the complex of Ifnar1 + Ifnar2.
* The complex of Ifnar1 + Ifnar2 binds Jak1/Tyk2.
* Jak1/Tyk2 activates Stat1/Stat2 by phosphorylation.
* Stat1/Stat2 binds Irf9.
* Irf9 induces expression of Oas2/Oas1, Eif2ak2, Ifit1/Ifit1b/101714680 [IFIT1], Irf7 and Rsad2.
* Socs3 inhibits Stat1/Stat2.
* Egf activates Egfr.
* Egfr binds Grb2.
* Grb2 binds Sos2/Sos1.
* Sos2/Sos1 activates Hras/Kras/Nras.
* Hras/Kras/Nras activates Braf/Raf1/Araf.
* Braf/Raf1/Araf activates Map2k1/Map2k2.
* Map2k1/Map2k2 activates Mapk3/Mapk1 by phosphorylation.
* Pik3r1 group (Pik3r1, Pik3r3, Pik3r2, Pik3ca, Pik3cd, Pik3cb) activates Phosphatidylinositol-3,4,5-trisphosphate.
* Phosphatidylinositol-3,4,5-trisphosphate activates Akt1/Akt3/Akt2 by phosphorylation.
* Akt1/Akt3/Akt2 inhibits Gsk3b, Bad and Cdkn1a by phosphorylation.
* Gsk3b inhibits Ctnnb1.
* Ppp2r1a group (Ppp2r1a, Ppp2r1b, Ppp2r2b, Ppp2r2a, Ppp2r2d, Ppp2r2c, Ppp2ca, Ppp2cb) indirectly inhibits Stat1/Stat2.
* Pias1 inhibits Stat1/Stat2.
* Ywhab group (Ywhab, Ywhaq, Ywhaz, Ywhae, Ywhah, Ywhag, 101720841 [YWHAB_Q_Z], 101712650 [YWHAG_H]) inhibits Braf/Raf1/Araf.
* Tnf activates Tnfrsf1a.
* Tnfrsf1a binds Tradd.
* Tradd activates Traf2 and Fadd.
* Traf2 indirectly activates Chuk/Ikbkb/Ikbkg.
* Chuk/Ikbkb/Ikbkg activates Nfkbia.
* Fadd activates Casp8.
* Casp8 activates Bid/LOC101722472 and Casp3/LOC101696390/101723884 [CASP3].
* Bid/LOC101722472 activates Bax and Bak1.
* Bak1 activates Cycs group (Cycs, 101697060 [CYC], 101698192 [CYC], 101700356 [CYC], 101704529 [CYC], 101704956 [CYC], 101706454 [CYC], 101711005 [CYC], 101713105 [CYC], 101721536 [CYC], 101723798 [CYC], 101724567 [CYC]).
* Cycs group activates Casp9.
* Casp9 activates Casp3/LOC101696390/101723884 [CASP3].
* Bax activates Cycs group.
* Tp53 induces expression of Cdkn1a.
* Cdkn1a inhibits Cdk2/Cdk4/Cdk6.
* Cdk2/Cdk4/Cdk6 activates Rb1.
* Rb1 dissociates from E2f1/E2f2/E2f3.
* Psme3 activates the complex of Rxra + Nr1h3.
* The complex of Rxra + Nr1h3 induces expression of Ccnd1, Cdk4 and Myc.
* The complex of Rxra + Ppara induces expression of Ccnd1, Cdk4 and Myc.
* Faslg activates Fas.
* Fas activates Fadd.
* Cflar inhibits Casp8.
* Apaf1 binds Casp9.

[Genes]
* Pik3ca (101711934): phosphatidylinositol-4,5-bisphosphate 3-kinase catalytic subunit alpha [K00922; EC 2.7.1.153]
* Pik3cd (101712941): phosphatidylinositol-4,5-bisphosphate 3-kinase catalytic subunit delta [K00922; EC 2.7.1.153]
* Pik3cb (101715249): phosphatidylinositol-4,5-bisphosphate 3-kinase catalytic subunit beta [K00922; EC 2.7.1.153]
* Rnasel (101723907): ribonuclease L [K01165]
* Apaf1 (101706721): apoptotic peptidase activating factor 1 [K02084]
* Cdk4 (101702608): cyclin dependent kinase 4 [K02089; EC 2.7.11.22]
* Cdk6 (101719908): cyclin dependent kinase 6 [K02091; EC 2.7.11.22]
* Ctnnb1 (101720578): catenin beta 1 [K02105]
* Bad (101726042): BCL2 associated agonist of cell death [K02158]
* Bax (101713575): BCL2 associated X, apoptosis regulator [K02159]
* LOC101696390 (101696390): caspase-3 [K02187; EC 3.4.22.56]
* Casp3 (101712867): caspase 3 [K02187; EC 3.4.22.56]
* 101723884: caspase-3-like [K02187; EC 3.4.22.56]
* Cdk2 (101725353): cyclin dependent kinase 2 [K02206; EC 2.7.11.22]
* Fadd (101709972): Fas associated via death domain [K02373]
* Nfkb1 (101696485): nuclear factor kappa B subunit 1 [K02580]
* Pik3r1 (101703691): phosphoinositide-3-kinase regulatory subunit 1 [K02649]
* Pik3r3 (101717096): phosphatidylinositol 3-kinase regulatory subunit gamma [K02649]
* Pik3r2 (101718815): phosphoinositide-3-kinase regulatory subunit 2 [K02649]
* Hras (101716053): HRas proto-oncogene, GTPase [K02833]
* Ripk1 (101696605): receptor interacting serine/threonine kinase 1 [K02861; EC 2.7.11.1]
* Gsk3b (101701301): glycogen synthase kinase 3 beta [K03083; EC 2.7.11.26]
* Sos2 (101701753): SOS Ras/Rho guanine nucleotide exchange factor 2 [K03099]
* Sos1 (101707893): SOS Ras/Rac guanine nucleotide exchange factor 1 [K03099]
* Tnf (101718432): tumor necrosis factor [K03156]
* Tnfrsf1a (101698980): TNF receptor superfamily member 1A [K03158]
* Tradd (101721567): TNFRSF1A associated via death domain [K03171]
* Traf2 (101705156): TNF receptor associated factor 2 [K03173; EC 2.3.2.27]
* Traf3 (101718736): TNF receptor associated factor 3 [K03174]
* Traf6 (101697126): TNF receptor associated factor 6 [K03175; EC 2.3.2.27]
* Eif2s1 (101723170): eukaryotic translation initiation factor 2 subunit alpha [K03237]
* Eif3e (101705289): eukaryotic translation initiation factor 3 subunit E [K03250]
* Ppp2r1a (101703470): protein phosphatase 2 scaffold subunit Aalpha [K03456]
* Ppp2r1b (101722244): protein phosphatase 2 scaffold subunit Abeta [K03456]
* Ppp2r2b (101700573): protein phosphatase 2 regulatory subunit Bbeta [K04354]
* Ppp2r2a (101708645): protein phosphatase 2 regulatory subunit Balpha [K04354]
* Ppp2r2d (101709789): protein phosphatase 2 regulatory subunit Bdelta [K04354]
* Ppp2r2c (101711517): protein phosphatase 2 regulatory subunit Bgamma [K04354]
* Egf (106007527): epidermal growth factor [K04357]
* Egfr (101723771): epidermal growth factor receptor [K04361; EC 2.7.10.1]
* Grb2 (101717035): growth factor receptor bound protein 2 [K04364]
* Braf (101702762): B-Raf proto-oncogene, serine/threonine kinase [K04365; EC 2.7.11.1]
* Raf1 (101721841): Raf-1 proto-oncogene, serine/threonine kinase [K04366; EC 2.7.11.1]
* Map2k1 (101715628): mitogen-activated protein kinase kinase 1 [K04368; EC 2.7.12.2]
* Map2k2 (101707562): mitogen-activated protein kinase kinase 2 [K04369; EC 2.7.12.2]
* Mapk3 (101702687): mitogen-activated protein kinase 3 [K04371; EC 2.7.11.24]
* Mapk1 (101706099): mitogen-activated protein kinase 1 [K04371; EC 2.7.11.24]
* Myc (101704740): v-myc avian myelocytomatosis viral oncogene homolog [K04377]
* Ppp2ca (101707511): protein phosphatase 2 catalytic subunit alpha [K04382; EC 3.1.3.16]
* Ppp2cb (101726191): protein phosphatase 2 catalytic subunit beta [K04382; EC 3.1.3.16]
* Faslg (101698642): Fas ligand [K04389]
* Fas (101704746): Fas cell surface death receptor [K04390]
* Casp8 (101702773): caspase 8 [K04398; EC 3.4.22.61]
* Casp9 (101702898): caspase 9 [K04399; EC 3.4.22.62]
* Tp53 (101701769): tumor protein p53 [K04451]
* Akt1 (101700695): AKT serine/threonine kinase 1 [K04456; EC 2.7.11.1]
* Akt3 (101701289): AKT serine/threonine kinase 3 [K04456; EC 2.7.11.1]
* Akt2 (101719164): AKT serine/threonine kinase 2 [K04456; EC 2.7.11.1]
* Chuk (101719306): conserved helix-loop-helix ubiquitous kinase [K04467; EC 2.7.11.10]
* Ccnd1 (101712621): cyclin D1 [K04503]
* Ifng (101700722): interferon gamma [K04687]
* Stat3 (101721899): signal transducer and activator of transcription 3 [K04692]
* Irf9 (101701338): interferon regulatory factor 9 [K04693]
* Socs3 (101704157): suppressor of cytokine signaling 3 [K04696]
* Pias1 (101709056): protein inhibitor of activated STAT 1 [K04706; EC 2.3.2.-]
* Cflar (101713835): CASP8 and FADD like apoptosis regulator [K04724]
* Bid (101710493): BH3 interacting domain death agonist [K04726]
* LOC101722472 (101722472): BH3 interacting domain death agonist [K04726]
* Nfkbia (101709256): NFKB inhibitor alpha [K04734]
* Rela (101716738): RELA proto-oncogene, NF-kB subunit [K04735]
* Ifnar1 (101724158): interferon alpha and beta receptor subunit 1 [K05130]
* Ifnar2 (101722391): interferon alpha and beta receptor subunit 2 [K05131]
* Tlr3 (101716400): toll like receptor 3 [K05401]
* Tbk1 (101713766): TANK binding kinase 1 [K05410; EC 2.7.11.10]
* Irf3 (101722762): interferon regulatory factor 3 [K05411]
* LOC101697163 (101697163): interferon alpha-4-like [K05414]
* Ifnb1 (101699042): interferon beta 1 [K05415]
* LOC101723869 (101723869): interferon beta-like [K05415]
* Ticam1 (101721230): toll-like receptor adapter molecule 1 [K05842]
* Cldn24 (101696515): claudin 24 [K06087]
* Cldn2 (101696940): claudin 2 [K06087]
* Pttg1ip2 (101698571): claudin 12 [K06087]
* Cldn4 (101699761): claudin 4 [K06087]
* Cldn3 (101700123): claudin 3 [K06087]
* Cldn15 (101700714): claudin 15 [K06087]
* Cldn34 (101702011): claudin 34 [K06087]
* Cldn18 (101705422): claudin 18 [K06087]
* Cldn17 (101706817): claudin 17 [K06087]
* Cldn8 (101707430): claudin 8 [K06087]
* Cldn10 (101707843): claudin 10 [K06087]
* Cldn16 (101708685): claudin 16 [K06087]
* Cldn1 (101709404): claudin 1 [K06087]
* Cldn20 (101709552): claudin 20 [K06087]
* Cldn7 (101713277): claudin 7 [K06087]
* Cldn25 (101713742): claudin 25 [K06087]
* Cldn5 (101715322): claudin 5 [K06087]
* Cldn23 (101715562): claudin 23 [K06087]
* Cldn9 (101722979): claudin 9 [K06087]
* Cldn6 (101723329): claudin 6 [K06087]
* Cldn14 (101724744): claudin 14 [K06087]
* Cldn19 (101725162): claudin 19 [K06087]
* Cldn11 (101725821): claudin 11 [K06087]
* Cldn22 (101726648): claudin-22 [K06087]
* Cldn12 (110343837): claudin [K06087]
* Ocln (101704116): occludin [K06088]
* Cd81 (101723610): CD81 molecule [K06508]
* Rb1 (101703701): RB transcriptional corepressor 1 [K06618]
* E2f3 (101698963): E2F transcription factor 3 [K06620]
* Cdkn1a (101710552): cyclin dependent kinase inhibitor 1A [K06625]
* Ywhae (101717238): tyrosine 3-monooxygenase/tryptophan 5-monooxygenase activation protein epsilon [K06630]
* Psme3 (101710384): proteasome activator subunit 3 [K06698]
* Ikbkb (101711077): inhibitor of nuclear factor kappa B kinase subunit beta [K07209; EC 2.7.11.10]
* Ikbkg (101712077): inhibitor of nuclear factor kappa B kinase subunit gamma [K07210]
* Ikbke (101697947): inhibitor of nuclear factor kappa B kinase subunit epsilon [K07211; EC 2.7.11.10]
* Ppara (101725514): peroxisome proliferator activated receptor alpha [K07294]
* Kras (101718997): KRAS proto-oncogene, GTPase [K07827]
* Nras (101719269): neuroblastoma RAS viral oncogene homolog [K07828]
* Rxra (101723948): retinoid X receptor alpha [K08524]
* Nr1h3 (101709627): nuclear receptor subfamily 1 group H member 3 [K08536]
* 101697060: cytochrome c [K08738]
* 101698192: cytochrome c [K08738]
* 101700356: cytochrome c [K08738]
* 101704529: cytochrome c [K08738]
* 101704956: cytochrome c [K08738]
* 101706454: cytochrome c [K08738]
* 101711005: cytochrome c [K08738]
* 101713105: cytochrome c [K08738]
* Cycs (101718508): cytochrome c [K08738]
* 101721536: cytochrome c [K08738]
* 101723798: cytochrome c [K08738]
* 101724567: cytochrome c [K08738]
* Araf (101723157): A-Raf proto-oncogene, serine/threonine kinase [K08845; EC 2.7.11.1]
* E2f2 (101711793): E2F transcription factor 2 [K09389]
* Irf7 (101710824): interferon regulatory factor 7 [K09447]
* Jak1 (101710283): Janus kinase 1 [K11217; EC 2.7.10.2]
* Tyk2 (101715782): tyrosine kinase 2 [K11219; EC 2.7.10.2]
* Stat1 (101718902): signal transducer and activator of transcription 1 [K11220]
* Stat2 (101707295): signal transducer and activator of transcription 2 [K11221]
* Ldlr (101703463): low density lipoprotein receptor [K12473]
* Rigi (101717131): DExD/H-box helicase 58 [K12646; EC 5.6.2.6]
* Mavs (101703437): mitochondrial antiviral-signaling protein [K12648]
* Cxcl10 (101717531): C-X-C motif chemokine ligand 10 [K12671]
* Scarb1 (101703927): scavenger receptor class B member 1 [K13885]
* Bak1 (101707336): BCL2 antagonist/killer 1 [K14021]
* Oas2 (101698818): 2'-5'-oligoadenylate synthetase 2 [K14216; EC 2.7.7.84]
* Oas1 (101699903): 2'-5'-oligoadenylate synthetase 1 [K14216; EC 2.7.7.84]
* Ifit1 (101701903): interferon-induced protein with tetratricopeptide repeats 1 [K14217]
* 101714680: interferon-induced protein with tetratricopeptide repeats 1 [K14217]
* Ifit1b (101715397): interferon-induced protein with tetratricopeptide repeats 1 [K14217]
* Rsad2 (101710924): radical S-adenosyl methionine domain-containing protein 2 [K15045]
* Eif2ak2 (101724844): eukaryotic translation initiation factor 2 alpha kinase 2 [K16195; EC 2.7.11.1]
* Ywhab (101705080): tyrosine 3-monooxygenase/tryptophan 5-monooxygenase activation protein beta [K16197]
* Ywhaq (101720117): tyrosine 3-monooxygenase/tryptophan 5-monooxygenase activation protein theta [K16197]
* 101720841: 14-3-3 protein zeta/delta [K16197]
* Ywhaz (101721954): tyrosine 3-monooxygenase/tryptophan 5-monooxygenase activation protein zeta [K16197]
* Ywhah (101709704): tyrosine 3-monooxygenase/tryptophan 5-monooxygenase activation protein eta [K16198]
* 101712650: 14-3-3 protein eta [K16198]
* Ywhag (101716439): tyrosine 3-monooxygenase/tryptophan 5-monooxygenase activation protein gamma [K16198]
* E2f1 (101717980): E2F transcription factor 1 [K17454]

This pathway is Hepatitis C - Heterocephalus glaber (naked mole-rat).
KEGG pathway hgl05160
Class: Human Diseases > Infectious disease: viral
